L-isoleucine biosynthesis in Hymenobacter amundsenii

Class: Amino-acid biosynthesis. Proteins placed by automatic annotation (unreviewed entries).

Sub-pathway: L-isoleucine from 2-oxobutanoate
Step 4 of 4: branched-chain-amino-acid transaminase (EC 2.6.1.42). Genes: CDA63_06460 (A0A246FM93)
  L-isoleucine + 2-oxoglutarate = (S)-3-methyl-2-oxopentanoate + L-glutamate [RHEA:24801]
  L-valine + 2-oxoglutarate = 3-methyl-2-oxobutanoate + L-glutamate [RHEA:24813]
  L-leucine + 2-oxoglutarate = 4-methyl-2-oxopentanoate + L-glutamate [RHEA:18321]
